# Mycolic acid biosynthesis - Burkholderia cepacia DDS 7H-2
KEGG pathway bced00074
Organism: Burkholderia cepacia DDS 7H-2 (Prokaryotes > Bacteria > Betaproteobacteria > Burkholderia)
Projected from a reference pathway through KEGG orthologs, so not all of it need apply to this organism.
Class: Metabolism > Lipid metabolism

## Reactions
  Malonyl-CoA + Acyl-carrier protein => Malonyl-[acyl-carrier protein]. Malonyl-CoA + Acyl-carrier protein <=> CoA + Malonyl-[acyl-carrier protein] (R01626, EC 2.3.1.39). Catalysed by [acyl-carrier-protein] S-malonyltransferase: DM42_445, fabD (DM42_704).
  Apo-[acyl-carrier protein] => Acyl-carrier protein. CoA + Apo-[acyl-carrier protein] <=> Adenosine 3',5'-bisphosphate + Acyl-carrier protein (R01625, EC 2.7.8.7). Catalysed by holo-[acyl-carrier protein] synthase: acpS (DM42_688).

## Other genes on the map
  DM42_2312: phosphopantetheine attachment site family protein [K02078]
  DM42_6950: hypothetical protein [K02078]
  acpP (DM42_702): acyl carrier protein [K02078]
